L-leucine biosynthesis in Paenibacillus tyrphae

Class: Amino-acid biosynthesis. Proteins placed by automatic annotation (unreviewed entries).

Sub-pathway: L-leucine from 3-methyl-2-oxobutanoate
Step 1 of 4: 2-isopropylmalate synthase (EC 2.3.3.13). Genes: leuA (ET33_34260, A0A081NT63), leuA (ET33_03070, A0A081P4T9)
  3-methyl-2-oxobutanoate + acetyl-CoA + H2O = (2S)-2-isopropylmalate + CoA + H(+) [RHEA:21524]
Step 2 of 4: 3-isopropylmalate dehydratase (EC 4.2.1.33). Genes: leuC (ET33_25725, A0A081P9A3), leuD (ET33_25730, A0A081P9A4)
  (2R,3S)-3-isopropylmalate = (2S)-2-isopropylmalate [RHEA:32287]
Step 3 of 4: 3-isopropylmalate dehydrogenase (EC 1.1.1.85). Genes: leuB (ET33_03695, A0A081NSX6)
  (2R,3S)-3-isopropylmalate + NAD(+) = 4-methyl-2-oxopentanoate + CO2 + NADH [RHEA:32271]
Step 4 of 4: branched-chain-amino-acid transaminase (EC 2.6.1.42). Genes: ET33_11330 (A0A081P0P6)
  L-isoleucine + 2-oxoglutarate = (S)-3-methyl-2-oxopentanoate + L-glutamate [RHEA:24801]
  L-valine + 2-oxoglutarate = 3-methyl-2-oxobutanoate + L-glutamate [RHEA:24813]
  L-leucine + 2-oxoglutarate = 4-methyl-2-oxopentanoate + L-glutamate [RHEA:18321]
